Lipopolysaccharide biosynthesis - Dyella caseinilytica
KEGG pathway dcs00540
Organism: Dyella caseinilytica (Prokaryotes > Bacteria > other Gammaproteobacteria > Dyella)
The steps and any description are KEGG's general ones. This genome's genes are matched to them by orthology.
Class: Metabolism > Glycan biosynthesis and metabolism

Lipopolysaccharide (LPS) is the major component of the outer membrane of Gram-negative bacteria consisting of three domains: a hydrophobic anchor called lipid A, a non-repeating core oligosaccharide (OS) and a repetitive glycan polymer called O-antigen or O-polysaccharide (O-PS). The enzymes for the biosynthesis of lipid A are well conserved among Gram-negative bacterial species. The core OS connecting lipid A with O-antigen is divided into inner and outer parts. Five core types, K-12 and R1-R4, are identified in Escherichia coli, with the common inner part composed of Kdo (ketodeoxyoctulosonic acid) and Hep (heptose) residues and the outer part made of various sugar residues. O-antigen is the most variable part used for serotyping of pathogenic Escherichia coli, where about 170 types are known. All three domains are involved in toxicity, pathogenicity, antimicrobial resistance and other activities.

KDO2-lipid A biosynthesis, Raetz pathway, LpxL-LpxM type (module M00060, partly present)
1. UDP-N-acetyl-alpha-D-glucosamine => UDP-3-O-(3-hydroxytetradecanoyl)-N-acetylglucosamine. (3R)-3-Hydroxytetradecanoyl-[acyl-carrier protein] + UDP-N-acetyl-alpha-D-glucosamine <=> Acyl-carrier protein + UDP-3-O-(3-hydroxytetradecanoyl)-N-acetylglucosamine (R04567, EC 2.3.1.129). Catalysed by UDP-N-acetylglucosamine acyltransferase: lpxA (ISN74_14155).
2. UDP-3-O-(3-hydroxytetradecanoyl)-N-acetylglucosamine => UDP-3-O-(3-hydroxytetradecanoyl)-D-glucosamine. UDP-3-O-(3-hydroxytetradecanoyl)-N-acetylglucosamine + H2O <=> UDP-3-O-(3-hydroxytetradecanoyl)-D-glucosamine + Acetate (R04587, EC 3.5.1.108). Catalysed by UDP-3-O-[3-hydroxymyristoyl] N-acetylglucosamine deacetylase: ISN74_02430.
3. UDP-3-O-(3-hydroxytetradecanoyl)-D-glucosamine => UDP-2,3-bis(3-hydroxytetradecanoyl)glucosamine. UDP-3-O-(3-hydroxytetradecanoyl)-D-glucosamine + (3R)-3-Hydroxytetradecanoyl-[acyl-carrier protein] <=> UDP-2,3-bis(3-hydroxytetradecanoyl)glucosamine + Acyl-carrier protein (R04550, EC 2.3.1.191). Catalysed by UDP-3-O-[3-hydroxymyristoyl] glucosamine N-acyltransferase: lpxD (ISN74_14145).
4. UDP-2,3-bis(3-hydroxytetradecanoyl)glucosamine => Lipid X. UDP-2,3-bis(3-hydroxytetradecanoyl)glucosamine + H2O <=> UMP + Lipid X (R04549, EC 3.6.1.54). Catalysed by UDP-2,3-diacylglucosamine hydrolase: lpxH (ISN74_06095).
5. UDP-2,3-bis(3-hydroxytetradecanoyl)glucosamine + Lipid X => Lipid A disaccharide. UDP-2,3-bis(3-hydroxytetradecanoyl)glucosamine + Lipid X <=> UDP + Lipid A disaccharide (R04606, EC 2.4.1.182). Catalysed by lipid-A-disaccharide synthase: lpxB (ISN74_14160).
6. Lipid A disaccharide => 2,3,2'3'-Tetrakis(3-hydroxytetradecanoyl)-D-glucosaminyl-1,6-beta-D-glucosamine 1,4'-bisphosphate. ATP + Lipid A disaccharide <=> ADP + 2,3,2'3'-Tetrakis(3-hydroxytetradecanoyl)-D-glucosaminyl-1,6-beta-D-glucosamine 1,4'-bisphosphate (R04657, EC 2.7.1.130). Catalysed by tetraacyldisaccharide 4'-kinase: ISN74_06660.
7. 2,3,2'3'-Tetrakis(3-hydroxytetradecanoyl)-D-glucosaminyl-1,6-beta-D-glucosamine 1,4'-bisphosphate => 3-Deoxy-D-manno-octulosonyl-lipid IV(A). 2,3,2'3'-Tetrakis(3-hydroxytetradecanoyl)-D-glucosaminyl-1,6-beta-D-glucosamine 1,4'-bisphosphate + CMP-3-deoxy-D-manno-octulosonate <=> 3-Deoxy-D-manno-octulosonyl-lipid IV(A) + CMP (R04658, EC 2.4.99.12). Catalysed by 3-deoxy-D-manno-octulosonic-acid transferase: waaA (ISN74_01980).
8. 3-Deoxy-D-manno-octulosonyl-lipid IV(A) => KDO2-lipid IVA. 3-Deoxy-D-manno-octulosonyl-lipid IV(A) + CMP-3-deoxy-D-manno-octulosonate <=> KDO2-lipid IVA + CMP (R05074, EC 2.4.99.13). Catalysed by 3-deoxy-D-manno-octulosonic-acid transferase: waaA.
9. KDO2-lipid IVA => Lauroyl-KDO2-lipid IV(A). Dodecanoyl-[acyl-carrier protein] + KDO2-lipid IVA <=> Lauroyl-KDO2-lipid IV(A) + Acyl-carrier protein (R05146, EC 2.3.1.241). Catalysed by Kdo2-lipid IVA lauroyltransferase/acyltransferase: lpxL (ISN74_01975), ISN74_19320.
10. Lauroyl-KDO2-lipid IV(A) => KDO2-lipid A. Reaction R05075. No gene is listed for this step.

Further reactions
* 3-Deoxy-D-manno-octulosonyl-lipid IV(A) => 4-O-Phospho-alpha-Kdo-(2->6)-lipid IVA. 3-Deoxy-D-manno-octulosonyl-lipid IV(A) + ATP <=> 4-O-Phospho-alpha-Kdo-(2->6)-lipid IVA + ADP (R09767, EC 2.7.1.166). Catalysed by 3-deoxy-D-manno-octulosonic acid kinase: ISN74_06790.
* KDO2-lipid A => (S)-2-Hydroxymyristate-modified lipid A. KDO2-lipid A + 2-Oxoglutarate + Oxygen <=> (S)-2-Hydroxymyristate-modified lipid A + Succinate + CO2 (R12210, EC 1.14.11.-). Catalysed by beta-hydroxylase: ISN74_06155.
* Octadecanoyl-[acyl-carrier protein] + H. pylori KDO2-lipid IVA <=> Stearoyl-KDO2-lipid IVA + Acyl-carrier protein (R12193, EC 2.3.1.-). Catalysed by Kdo2-lipid IVA lauroyltransferase/acyltransferase: lpxL, ISN74_19320.
* 3-Deoxy-D-manno-octulosonyl-lipid IV(A) + CMP-3-deoxy-D-manno-octulosonate <=> Di[3-deoxy-D-manno-octulosonyl]-lipid IV(A) + CMP (R06285, EC 2.4.99.13). Catalysed by 3-deoxy-D-manno-octulosonic-acid transferase: waaA.
